Organism: Sorghum bicolor
Source: MapMan bin assignment (PLAZA 5.0)

Genes assigned to this bin (1):
- LOC8070008 (peptidyl-prolyl cis-trans isomerase, chloroplastic)

MapMan bin: Photosynthesis > photophosphorylation > photosystem II > repair and reassembly cycle > assembly factor (CYP38)
Identifier: 1.1.1.4.8
Parent bin: Photosynthesis > photophosphorylation > photosystem II > repair and reassembly cycle
